A KEGG organism pathway
Organism: Streptomyces decoyicus (Prokaryotes > Bacteria > Actinomycetota > Streptomyces)
The steps and any description are KEGG's general ones. This genome's genes are matched to them by orthology.

[Reaction sequence 1]
Step 1: Pimeloyl-[acyl-carrier protein] => 8-Amino-7-oxononanoate. Pimeloyl-[acyl-carrier protein] + L-Alanine <=> 8-Amino-7-oxononanoate + Acyl-carrier protein + CO2 (R10124, EC 2.3.1.47). Catalysed by 8-amino-7-oxononanoate synthase: K7C20_34140.
Step 2: New starting compound: Pimeloyl-CoA => 8-Amino-7-oxononanoate. Pimeloyl-CoA + L-Alanine <=> 8-Amino-7-oxononanoate + CoA + CO2 (R03210, EC 2.3.1.47). Catalysed by 8-amino-7-oxononanoate synthase: K7C20_34140.
Step 3: 8-Amino-7-oxononanoate => 7,8-Diaminononanoate. S-Adenosyl-L-methionine + 8-Amino-7-oxononanoate <=> S-Adenosyl-4-methylthio-2-oxobutanoate + 7,8-Diaminononanoate (R03231, EC 2.6.1.62). Catalysed by adenosylmethionine---8-amino-7-oxononanoate aminotransferase: K7C20_34130.
Step 4: 7,8-Diaminononanoate => Dethiobiotin. ATP + 7,8-Diaminononanoate + CO2 <=> ADP + Orthophosphate + Dethiobiotin (R03182, EC 6.3.3.3). Catalysed by dethiobiotin synthetase: bioD (K7C20_34125).
Step 5: Dethiobiotin => Biotin. Dethiobiotin + Sulfur donor + 2 S-Adenosyl-L-methionine + 2 e- + 2 H+ <=> Biotin + 2 L-Methionine + 2 5'-Deoxyadenosine (R01078, EC 2.8.1.6). Catalysed by biotin synthase: bioB (K7C20_34135).

[Further reactions]
Malonyl-[acp] methyl ester => 3-Ketoglutaryl-[acp] methyl ester. Malonyl-[acp] methyl ester + Malonyl-[acyl-carrier protein] <=> 3-Ketoglutaryl-[acp] methyl ester + CO2 + Acyl-carrier protein (R10115, EC 2.3.1.179). Catalysed by 3-oxoacyl-[acyl-carrier-protein] synthase II: K7C20_18265, K7C20_33590, K7C20_11675, K7C20_14850.
3-Ketoglutaryl-[acp] methyl ester => 3-Hydroxyglutaryl-[acp] methyl ester. 3-Ketoglutaryl-[acp] methyl ester + NADPH + H+ <=> 3-Hydroxyglutaryl-[acp] methyl ester + NADP+ (R10116, EC 1.1.1.100). Catalysed by 3-oxoacyl-[acyl-carrier protein] reductase: K7C20_27135, K7C20_28715, K7C20_29870, K7C20_33895, K7C20_34350, K7C20_03240, fabG (K7C20_04025), K7C20_07150, fabG (K7C20_08560), K7C20_08715, K7C20_15055, K7C20_24765.
Glutaryl-[acp] methyl ester => 3-Ketopimeloyl-[acp] methyl ester. Glutaryl-[acp] methyl ester + Malonyl-[acyl-carrier protein] <=> 3-Ketopimeloyl-[acp] methyl ester + CO2 + Acyl-carrier protein (R10119, EC 2.3.1.179). Catalysed by 3-oxoacyl-[acyl-carrier-protein] synthase II: K7C20_18265, K7C20_33590, K7C20_11675, K7C20_14850.
3-Ketopimeloyl-[acp] methyl ester => 3-Hydroxypimeloyl-[acp] methyl ester. 3-Ketopimeloyl-[acp] methyl ester + NADPH + H+ <=> 3-Hydroxypimeloyl-[acp] methyl ester + NADP+ (R10120, EC 1.1.1.100). Catalysed by 3-oxoacyl-[acyl-carrier protein] reductase: K7C20_27135, K7C20_28715, K7C20_29870, K7C20_33895, K7C20_34350, K7C20_03240, fabG, K7C20_07150, K7C20_08715, K7C20_15055, K7C20_24765.
8-Amino-7-(carboxyamino)nonanoate => Dethiobiotin. 8-Amino-7-(carboxyamino)nonanoate + ATP <=> Dethiobiotin + ADP + Orthophosphate (R12934, EC 6.3.3.3). Catalysed by dethiobiotin synthetase: bioD.
Biotin => Biotinyl-5'-AMP. ATP + Biotin <=> Diphosphate + Biotinyl-5'-AMP (R01074, EC 6.3.4.15). Catalysed by BirA family transcriptional regulator, biotin operon repressor / biotin---[acetyl-CoA-carboxylase] ligase: K7C20_23445.
Biotinyl-5'-AMP => Holo-[carboxylase]. Biotinyl-5'-AMP + Apo-[carboxylase] <=> AMP + Holo-[carboxylase] (R05145, EC 6.3.4.15). Catalysed by BirA family transcriptional regulator, biotin operon repressor / biotin---[acetyl-CoA-carboxylase] ligase: K7C20_23445.

This pathway is Biotin metabolism - Streptomyces decoyicus.
KEGG pathway sdw00780
Class: Metabolism > Metabolism of cofactors and vitamins

[Modules complete in this genome]
Biotin biosynthesis, pimeloyl-ACP/CoA => biotin (M00123)
